S-adenosyl-L-methionine biosynthesis in Sediminihabitans luteus

Class: Amino-acid biosynthesis. Proteins placed by automatic annotation (unreviewed entries).

Sub-pathway: S-adenosyl-L-methionine from L-methionine
Step 1 of 1: methionine adenosyltransferase (EC 2.5.1.6). Genes: metK (CLV28_1712, A0A2M9CQU7)
  L-methionine + ATP + H2O = S-adenosyl-L-methionine + phosphate + diphosphate [RHEA:21080]
